Siroheme biosynthesis in Eisenbergiella porci

Class: Porphyrin-containing compound metabolism. Proteins placed by automatic annotation (unreviewed entries).

Sub-pathway: sirohydrochlorin from precorrin-2
Step 1 of 1: precorrin-2 dehydrogenase (EC 1.3.1.76). Genes: FYJ45_22705 (A0A6N7W6R3)
  precorrin-2 + NAD(+) = sirohydrochlorin + NADH + 2 H(+) [RHEA:15613]
